Escherichia coli D4

Carbohydrate-active enzymes of this genome, by CAZy family (locus or protein name [GenBank protein]).
Taxonomy ID: 562
Lineage: cellular organisms; Bacteria; Pseudomonadati; Pseudomonadota; Gammaproteobacteria; Enterobacterales; Enterobacteriaceae; Escherichia
Glycoside Hydrolases (GH) in 47 proteins; GlycosylTransferases (GT) in 45 proteins; Carbohydrate Esterases (CE) in 7 proteins; Carbohydrate-Binding Modules (CBM) in 9 proteins

GH1
  RG37_17040 [APK18226.1]
  RG37_21365 [APK17662.1]
  RG37_16025 [APK18217.1]
GH2
  RG37_10455 [APK15674.1]
  RG37_03675 (LacZ) [APK14435.1]
  RG37_17995 (EbgA) [APK17032.1]
GH3
  RG37_07885 [APK15205.1]
  RG37_13250 [APK16178.1]
GH4
  RG37_00590 [APK13874.1]
  RG37_21145 (fragment) [APK17620.1]
  RG37_11065 [APK15787.1]
GH8
  RG37_20320 [APK17462.1]
GH13
  RG37_08930 [APK15391.1]
  RG37_20550 (MalS) [APK17505.1]
  RG37_01235 [APK13991.1]
  RG37_12095 [APK15972.1]
GH23
  RG37_08235 (EmtA) [APK15269.1]
  RG37_01830 [APK14096.1]
  RG37_17345 (MltC) [APK16914.1]
  RG37_15340 [APK16568.1]
GH23+CBM50+CBM50
  RG37_02960 (MltD) [APK14306.1]
GH24
  RG37_06420 [APK14932.1]
  RG37_05745 [APK14809.1]
  RG37_09275 [APK15455.1]
GH25
  RG37_13090 [APK16149.1]
GH31
  RG37_22140 [APK17796.1]
  RG37_20990 [APK17591.1]
GH37
  RG37_20255 (TreF) [APK17452.1]
  RG37_08255 (TreA) [APK15272.1]
GH38
  RG37_05460 [APK14762.1]
GH63
  RG37_18015 [APK17036.1]
GH73
  RG37_07755 (FlgJ) [APK15179.1]
  RG37_20545 [APK17504.1]
GH77
  RG37_19730 (MalQ) [APK17354.1]
GH102
  RG37_16520 (MltA) [APK16771.1]
GH103
  RG37_15950 [APK16667.1]
GH186
  RG37_07590 (MdoG) [APK15147.1]
  RG37_09620 (MdoD) [APK15516.1]
GHnc
  RG37_22970 [APK17943.1]
  RG37_16735 (fragment) [APK16810.1]
  RG37_07835 [APK15195.1]
GT2
  RG37_07595 [APK18150.1]
  RG37_23080 [APK17959.1]
  RG37_13905 [APK16298.1]
  RG37_03755 [APK14449.1]
  RG37_12765 [APK16087.1]
  RG37_12870 [APK16106.1]
  RG37_20790 [APK17551.1]
  RG37_07450 [APK15123.1]
  RG37_20330 (BcsA) [APK17464.1]
  RG37_12755 [APK16085.1]
  RG37_12630 [APK16062.1]
  RG37_12890 [APK16110.1]
GT4
  RG37_20865 [APK17566.1]
  RG37_12845 [APK16101.1]
  RG37_12770 [APK16088.1]
  RG37_12815 [APK16095.1]
  RG37_20825 [APK17558.1]
  RG37_20850 [APK17563.1]
GT5
  RG37_19790 (GlgA) [APK17364.1]
GT8
  RG37_20840 [APK17561.1]
  RG37_20845 [APK17562.1]
  RG37_20855 [APK17564.1]
GT9
  RG37_20815 [APK17556.1]
  RG37_20870 [APK17567.1]
  RG37_20810 [APK17555.1]
GT19
  RG37_02815 (LpxB) [APK14282.1]
GT20
  RG37_11935 [APK15945.1]
GT26
  RG37_21725 [APK17724.1]
GT28
  RG37_02355 (MurG) [APK14194.1]
GT30
  RG37_20875 [APK17568.1]
GT35
  RG37_19735 [APK17355.1]
  RG37_19785 [APK17363.1]
GT51
  RG37_18660 (MtgA) [APK17157.1]
  RG37_02655 (MrcB) [APK14250.1]
  RG37_15145 [APK16531.1]
  RG37_19625 (MrcA) [APK17334.1]
GT56
  RG37_21715 [APK17722.1]
GT73
  RG37_20830 [APK17559.1]
GT83
  RG37_13920 (ArnT) [APK16301.1]
GT119
  RG37_04975 [APK14679.1]
  RG37_02350 [APK14193.1]
GT120
  RG37_21720 [APK17723.1]
GT121
  RG37_20820 [APK17557.1]
GT135
  RG37_12775 [APK16089.1]
GTnc
  RG37_12880 [APK16108.1]
CE4+GH153
  RG37_07455 (PgaB) [APK15124.1]
  RG37_23075 (PgaB) [APK17958.1]
CE8
  RG37_05680 [APK14798.1]
CE9
  RG37_18285 [APK17087.1]
  RG37_05160 (NagA) [APK14706.1]
CE11
  RG37_02385 (LpxC) [APK14200.1]
CEnc
  RG37_01385 [APK14018.1]
CBM5+CBM5+CBM5+CBM5+CBM5+GH18
  RG37_19330 [APK17276.1]
CBM34+GH13
  RG37_03945 [APK14484.1]
CBM48+GH13
  RG37_19800 [APK17366.1]
  RG37_19805 [APK17367.1]
CBM50
  RG37_11745 [APK15910.1]
  RG37_16160 (NlpD) [APK16705.1]
  RG37_15765 [APK16637.1]
  RG37_16855 [APK16824.1]